MapMan bin: RNA biosynthesis > transcriptional regulation > transcription factor (PLATZ)
Species: Lupinus albus
Database: MapMan bin assignment (PLAZA 5.0)
Identifier: 15.5.41
Parent bin: RNA biosynthesis > transcriptional regulation

Genes assigned to this bin (23):
Lalb_Chr05g0216001, Lalb_Chr07g0179421, Lalb_Chr16g0381311, Lalb_Chr19g0140041, Lalb_Chr15g0083861, Lalb_Chr13g0301291, Lalb_Chr17g0345981, Lalb_Chr10g0104221, Lalb_Chr19g0127361, Lalb_Chr09g0325601, Lalb_Chr21g0315261, Lalb_Chr01g0021401, Lalb_Chr20g0114261, Lalb_Chr05g0222061, Lalb_Chr18g0052201, Lalb_Chr22g0350461, Lalb_Chr20g0114251, Lalb_Chr14g0374361, Lalb_Chr09g0330761, Lalb_Chr02g0155441, Lalb_Chr10g0104231, Lalb_Chr17g0345991, Lalb_Chr03g0027801
